One subsystem of Aeromonas_bestiarum_S14_bc14_testmultiplegenomes (TheMEMOLab/SalmonMicrobialGenomeAtlas_SMGA), a genome-scale metabolic model of Aeromonas bestiarum: 8 reactions and 11 genes.
The model file names no subsystems; reactions are grouped by the subsystem or pathway that their identifiers have in BiGG, VMH, KEGG or MetaCyc, so a group may be only a fragment of its pathway.

reaction | equation | compartment | EC | gene rule | PMID
biotin synthase | 2 S-Adenosyl-L-methionine + L-Cysteine + Dethiobiotin => 2 L-Methionine + L-Alanine + Biotin + 2 5'-Deoxyadenosine | cytosol | 2.8.1.6 | Aeromonas_bestiarum_S14_bc14__testmultiplegenomes.RAST.CDS.2138 | -
3 oxo glutaryl acp methyl ester synthase | Malonyl-[acyl-carrier protein] + Malonyl-acp-methyl-ester <=> CO2 + ACP + 3-Ketoglutaryl-ACP-methyl-ester | cytosol | - | Aeromonas_bestiarum_S14_bc14__testmultiplegenomes.RAST.CDS.3104 or Aeromonas_bestiarum_S14_bc14__testmultiplegenomes.RAST.CDS.4111 or Aeromonas_bestiarum_S14_bc14__testmultiplegenomes.RAST.CDS.2842 or Aeromonas_bestiarum_S14_bc14__testmultiplegenomes.RAST.CDS.4114 or Aeromonas_bestiarum_S14_bc14__testmultiplegenomes.RAST.CDS.4128 | -
3 oxo glutaryl acp methyl ester reductase | H+ + Nicotinamide adenine dinucleotide phosphate - reduced + 3-Ketoglutaryl-ACP-methyl-ester <=> Nicotinamide adenine dinucleotide phosphate + 3-Hydroxyglutaryl-ACP-methyl-ester | cytosol | 1.1.1.100 | Aeromonas_bestiarum_S14_bc14__testmultiplegenomes.RAST.CDS.4112 or Aeromonas_bestiarum_S14_bc14__testmultiplegenomes.RAST.CDS.2840 | -
RXN 11477c | 3-Hydroxyglutaryl-ACP-methyl-ester => H2O + Enoylglutaryl-ACP-methyl-esters | cytosol | 4.2.1.59 | Aeromonas_bestiarum_S14_bc14__testmultiplegenomes.RAST.CDS.1770 | -
RXN 11478c | H+ + Nicotinamide adenine dinucleotide phosphate - reduced + Enoylglutaryl-ACP-methyl-esters <=> Nicotinamide adenine dinucleotide phosphate + Glutaryl-ACP-methyl-esters | cytosol | 1.3.1.10 | Aeromonas_bestiarum_S14_bc14__testmultiplegenomes.RAST.CDS.3289 or Aeromonas_bestiarum_S14_bc14__testmultiplegenomes.RAST.CDS.625 | -
RXN 11479c | Malonyl-[acyl-carrier protein] + Glutaryl-ACP-methyl-esters => CO2 + ACP + 3-Ketopimeloyl-ACP-methyl-esters | cytosol | 2.3.1.41 | Aeromonas_bestiarum_S14_bc14__testmultiplegenomes.RAST.CDS.3104 or Aeromonas_bestiarum_S14_bc14__testmultiplegenomes.RAST.CDS.4114 or Aeromonas_bestiarum_S14_bc14__testmultiplegenomes.RAST.CDS.4128 or Aeromonas_bestiarum_S14_bc14__testmultiplegenomes.RAST.CDS.4111 | -
3 oxo pimeloyl acp methyl ester reductase | H+ + Nicotinamide adenine dinucleotide phosphate - reduced + 3-Ketopimeloyl-ACP-methyl-esters <=> Nicotinamide adenine dinucleotide phosphate + 3-hydroxypimeloyl-ACP-methyl-esters | cytosol | 1.1.1.100 | Aeromonas_bestiarum_S14_bc14__testmultiplegenomes.RAST.CDS.4112 or Aeromonas_bestiarum_S14_bc14__testmultiplegenomes.RAST.CDS.2840 | -
RXN 11481c | 3-hydroxypimeloyl-ACP-methyl-esters => H2O + Enoylpimeloyl-ACP-methyl-esters | cytosol | 4.2.1.59 | Aeromonas_bestiarum_S14_bc14__testmultiplegenomes.RAST.CDS.1770 | -

Subsystem: biotin biosynthesis I